Threonine and Lysine Metabolism in Polaromonas naphthalenivorans CJ2
Subsystem of EMBL GEMs Polaromonas naphthalenivorans CJ2, a genome-scale metabolic model of Polaromonas naphthalenivorans CJ2. It holds 13 reactions and 15 genes.
The model file names no subsystems; reactions are grouped by the subsystem or pathway that their identifiers have in BiGG, VMH, KEGG or MetaCyc, so a group may be only a fragment of its pathway.

- L-Aspartate 4-semialdehyde + Nicotinamide adenine dinucleotide phosphate + Phosphate <-> 4-Phospho-L-aspartate + H+ + Nicotinamide adenine dinucleotide phosphate - reduced in the cytosol. Aspartate-semialdehyde dehydrogenase (EC 1.2.1.11), encoded by WP_011802413.1.
- L-Aspartate + ATP <-> 4-Phospho-L-aspartate + ADP in the cytosol. Aspartate kinase (EC 2.7.2.4), encoded by WP_011802264.1.
- L-Allo-threonine + Nicotinamide adenine dinucleotide phosphate <-> L-2-Amino-3-oxobutanoate + H+ + Nicotinamide adenine dinucleotide phosphate - reduced in the cytosol. L-allo-threonine dehydrogenase (EC 1.1.1.381), no gene assigned.
- L-Aspartate 4-semialdehyde + Pyruvate -> 2,3-Dihydrodipicolinate + H+ + 2 H2O in the cytosol. Dihydrodipicolinate synthase, encoded by WP_011800604.1 or WP_011801861.1.
- 2,3-Dihydrodipicolinate + H+ + Nicotinamide adenine dinucleotide phosphate - reduced -> Nicotinamide adenine dinucleotide phosphate + 2,3,4,5-Tetrahydrodipicolinate in the cytosol. Dihydrodipicolinate reductase (NADPH) (EC 1.3.1.26), encoded by WP_011803151.1.
- H2O + Succinyl-CoA + 2,3,4,5-Tetrahydrodipicolinate -> Coenzyme A + N-Succinyl-2-L-amino-6-oxoheptanedioate in the cytosol. Tetrahydrodipicolinate succinylase (EC 2.3.1.117), encoded by WP_011801203.1.
- 2-Oxoglutarate + N-Succinyl-LL-2,6-diaminoheptanedioate <-> L-Glutamate + N-Succinyl-2-L-amino-6-oxoheptanedioate in the cytosol. Succinyldiaminopimelate transaminase (EC 2.6.1.17), encoded by WP_011801204.1 or WP_011802242.1.
- ATP + L-Homoserine -> ADP + H+ + O-Phospho-L-homoserine in the cytosol. Homoserine kinase (EC 2.7.1.39), encoded by WP_011800877.1.
- H2O + O-Phospho-L-homoserine -> Phosphate + L-Threonine in the cytosol. Threonine synthase (EC 4.2.3.1), encoded by WP_011801616.1.
- H2O + N-Succinyl-LL-2,6-diaminoheptanedioate -> LL-2,6-Diaminoheptanedioate + Succinate in the cytosol. Succinyl-diaminopimelate desuccinylase (EC 3.5.1.18), encoded by WP_011799779.1 or WP_011801201.1.
- LL-2,6-Diaminoheptanedioate <-> Meso-2,6-Diaminoheptanedioate in the cytosol. Diaminopimelate epimerase (EC 5.1.1.7), encoded by WP_041376778.1.
- Meso-2,6-Diaminoheptanedioate + H+ -> CO2 + L-Lysine in the cytosol. Diaminopimelate decarboxylase (EC 4.1.1.20), encoded by WP_011800083.1.
- H+ + L-Lysine -> 1,5-Diaminopentane + CO2 in the cytosol. Lysine decarboxylase (EC 4.1.1.18), encoded by WP_041376652.1.